# Sulfur metabolism - Nocardiopsis alba
KEGG pathway nal00920
Organism: Nocardiopsis alba (Prokaryotes > Bacteria > Actinomycetota > Nocardiopsis)
Derived from the reference map by orthology, which does not show that the pathway is active here.
Only part of this genome's gene assignments is listed here.
Class: Metabolism > Energy metabolism

Assimilatory sulfate reduction, sulfate => H2S (module M00176, partly present)
1. Sulfate <=> Adenylyl sulfate. ATP + Sulfate <=> Diphosphate + Adenylyl sulfate (R00529, EC 2.7.7.4). Catalysed by sulfate adenylyltransferase subunit 1: cysN (B005_1144); sulfate adenylyltransferase subunit 2: cysD (B005_1145); sulfate adenylyltransferase: B005_2854.
2. Adenylyl sulfate => 3'-Phosphoadenylyl sulfate. Reaction R00509.
3. 3'-Phosphoadenylyl sulfate => Sulfite. Thioredoxin + 3'-Phosphoadenylyl sulfate <=> Thioredoxin disulfide + Sulfite + Adenosine 3',5'-bisphosphate (R02021, EC 1.8.4.8). Catalysed by phosphoadenosine phosphosulfate reductase: cysH (B005_5358).
4. Sulfite <=> Hydrogen sulfide. Hydrogen sulfide + 6 Oxidized ferredoxin + 3 H2O <=> Sulfite + 6 Reduced ferredoxin + 6 H+ (R00859, EC 1.8.7.1). Catalysed by sulfite reductase (ferredoxin): sir (B005_5356).

Further reactions
  O-Acetyl-L-serine + Hydrogen sulfide => L-Cysteine. O-Acetyl-L-serine + Hydrogen sulfide <=> L-Cysteine + Acetate (R00897, EC 2.5.1.47). Catalysed by cysteine synthase: B005_0388, B005_4174.
  3'-Phosphoadenylyl sulfate => Adenylyl sulfate. 3'-Phosphoadenylyl sulfate + H2O <=> Adenylyl sulfate + Orthophosphate (R00508, EC 3.1.3.7). Catalysed by 3'(2'), 5'-bisphosphate nucleotidase: B005_0369, cysQ (B005_1146).
  O-Succinyl-L-homoserine + Hydrogen sulfide => Succinate + L-Homocysteine. O-Succinyl-L-homoserine + Hydrogen sulfide <=> L-Homocysteine + Succinate (R01288, EC 2.5.1.48). Catalysed by cystathionine gamma-synthase: metB (B005_2875).
  L-Homoserine => O-Succinyl-L-homoserine. Succinyl-CoA + L-Homoserine <=> CoA + O-Succinyl-L-homoserine (R01777, EC 2.3.1.46). Catalysed by homoserine O-acetyltransferase/O-succinyltransferase: metX (B005_3973).
  Alkanesulfonate => Sulfite. Alkanesulfonate + Reduced FMN + Oxygen <=> Aldehyde + FMN + Sulfite + H2O (R07210, EC 1.14.14.5). Catalysed by alkanesulfonate monooxygenase: B005_3978.
  Methanesulfonic acid => Sulfite. Methanesulfonic acid + Reduced FMN + Oxygen <=> FMN + Sulfite + H2O + Formaldehyde (R10206, EC 1.14.14.34, 1.14.14.5). Catalysed by alkanesulfonate monooxygenase: B005_3978.
